One subsystem of Gut microbiome atlas model msp_0988, a genome-scale metabolic model of unclassified Oscillibacter (metagenomic species pangenome msp_0988): 8 reactions.
The model file names no subsystems; reactions are grouped by the subsystem or pathway that their identifiers have in BiGG, VMH, KEGG or MetaCyc, so a group may be only a fragment of its pathway.

1. 5-fluorouridine:phosphate alpha-D-ribosyltransferase, EC 2.4.2.3
   Ribose 1-phosphate + 5-FU <=> Phosphate + H+ + 5-Fluorouridine  (cytosol)

2. ATP:5-fluorouridine 5'-phosphotransferase, EC 2.7.1.48
   ATP + 5-Fluorouridine <=> ADP + 5-Fluorouridine monophosphate  (cytosol)

3. 5-fluorouridine monophosphate:diphosphate, EC 2.4.2.10
   PRPP + 5-FU => PPi + 5-Fluorouridine monophosphate  (cytosol)

4. 6-thioinosine 5'-monophosphate:diphosphate, EC 2.4.2.8
   PRPP + Mercaptopurine <=> PPi + 6-Thioinosine 5'-monophosphate  (cytosol)

5. 6-thioinosine 5'-monophosphate:NAD+ oxidoreductase, EC 1.1.1.205
   H2O + NAD + 6-Thioinosine 5'-monophosphate <=> NADH + H+ + 6-Thioxanthine 5'-monophosphate  (cytosol)

6. 6-methylthiopurine 5'-monophosphate ribonucleotide:diphosphate, EC 2.4.2.8
   PRPP + 6-Methylmercaptopurine => PPi + 6-Methylthioinosine-5'-monophosphate  (cytosol)

7. 6-thioguanosine monophosphate:diphosphate, EC 2.4.2.8
   PRPP + Thioguanine <=> PPi + 6-Thioguanosine monophosphate  (cytosol)

8. 6-thioxanthine 5'-monophosphate:L-glutamine amido-ligase, EC 6.3.5.2
   PPi + AMP + L-Glutamate + H+ + 6-Thioguanosine monophosphate => H2O + ATP + L-Glutamine + 6-Thioxanthine 5'-monophosphate  (cytosol)

Subsystem: Drug metabolism - other enzymes